Heme O biosynthesis in Paraburkholderia largidicola

Class: Porphyrin-containing compound metabolism. Proteins placed by automatic annotation (unreviewed entries).

Sub-pathway: heme O from protoheme
Step 1 of 1: heme o synthase (EC 2.5.1.141). Genes: ctaB (PPGU16_03180, A0A7I8BG86)
  heme b + (2E,6E)-farnesyl diphosphate + H2O = Fe(II)-heme o + diphosphate [RHEA:28070]
